Organism: Oenococcus kitaharae DSM 17330. Proteins placed by automatic annotation (unreviewed entries).

Sub-pathway: AMP from ADP
Step 1 of 1: adenylate kinase (EC 2.7.4.3). Genes: adk (OKIT_1051, G9WFJ7)
  AMP + ATP = 2 ADP [RHEA:12973]

Sub-pathway: AMP from adenine
Step 1 of 1: adenine phosphoribosyltransferase (EC 2.4.2.7). Genes: apt (OKIT_1388, G9WFU8)
  AMP + diphosphate = 5-phospho-alpha-D-ribose 1-diphosphate + adenine [RHEA:16609]

Pathway: AMP biosynthesis via salvage pathway (purine metabolism) in Oenococcus kitaharae DSM 17330.
